# Coenzyme metabolism > tetrapyrrol biosynthesis > 5-aminolevulinic acid formation > glutamyl-tRNA reductase regulation > regulatory factor (GluTRBP)

Organism: Calamus simplicifolius
Source: MapMan bin assignment (PLAZA 5.0)

Genes assigned to this bin (2):
- CALSI_Maker00010496
- CALSI_Maker00023195

Identifier: 7.12.1.3.2
Parent bin: Coenzyme metabolism > tetrapyrrol biosynthesis > 5-aminolevulinic acid formation > glutamyl-tRNA reductase regulation
